Protein homeostasis > autophagy > phagophore expansion > ATG8-binding cargo receptor activities > cargo receptor protein (ATI1/2)
Chenopodium quinoa, MapMan bin assignment (PLAZA 5.0)

Identifier: 19.3.3.1.1
Parent bin: Protein homeostasis > autophagy > phagophore expansion > ATG8-binding cargo receptor activities

Genes assigned to this bin (2):
- LOC110713880 (ATG8-interacting protein 2-like)
- LOC110731548 (ATG8-interacting protein 2-like)
